Fatty acid biosynthesis in unclassified RF39 Mollicutes (metagenomic species pangenome msp_1252)
Subsystem of Gut microbiome atlas model msp_1252, a genome-scale metabolic model of unclassified RF39 Mollicutes (metagenomic species pangenome msp_1252). It holds 10 reactions.
The model file names no subsystems; reactions are grouped by the subsystem or pathway that their identifiers have in BiGG, VMH, KEGG or MetaCyc, so a group may be only a fragment of its pathway.

1. Acetyl-CoA:carbon-dioxide ligase (ADP-forming), EC 6.4.1.2
   ATP + Acetyl-CoA + H2CO3 <=> ADP + Phosphate + H+ + Malonyl-CoA  (cytosol)

2. Palmitate:CoA ligase (AMP-forming), EC 6.2.1.3
   ATP + CoA + H+ + Palmitate => PPi + AMP + Palmitoyl-CoA  (cytosol)

3. (3R)-3-Hydroxypalmitoyl-[acyl-carrier-protein]:NADP+ oxidoreductase, EC 1.1.1.100, 2.3.1.85, 2.3.1.86
   NADPH + H+ + 3-oxohexadecanoyl-acp => NADP + R-3-hydroxypalmitoyl-acyl-carrierprotein-  (cytosol)

4. (3R)-3-Hydroxyhexanoyl-[acyl-carrier-protein]:NADP+ oxidoreductase, EC 1.1.1.100, 2.3.1.85, 2.3.1.86
   NADPH + H+ + 3-Oxohexanoyl-[acp] => NADP + D-3-Hydroxyhexanoyl-[acp]  (cytosol)

5. (3R)-3-Hydroxydecanoyl-[acyl-carrier-protein]:NADP+ oxidoreductase, EC 1.1.1.100, 2.3.1.85, 2.3.1.86
   NADPH + H+ + 3-oxodecanoyl-acp => NADP + (R)-3-Hydroxydecanoyl-[acyl-carrier protein]  (cytosol)

6. (3R)-3-Hydroxybutanoyl-[acyl-carrier protein]:NADP+ oxidoreductase, EC 1.1.1.100, 2.3.1.85, 2.3.1.86
   NADP + (R)-3-Hydroxybutanoyl-[acyl-carrier protein] <=> NADPH + H+ + Acetoacetyl-ACP  (cytosol)

7. (3R)-3-Hydroxydodecanoyl-[acyl-carrier-protein]:NADP+ oxidoreductase, EC 1.1.1.100, 2.3.1.85, 2.3.1.86
   NADPH + H+ + 3-oxododecanoyl-acp => NADP + D-3-Hydroxydodecanoyl-[acp]  (cytosol)

8. (3R)-3-Hydroxyoctanoyl-[acyl-carrier-protein]:NADP+ oxidoreductase, EC 1.1.1.100, 2.3.1.85, 2.3.1.86
   NADPH + H+ + 3-oxooctanoyl-acp => NADP + (R)-3-Hydroxyoctanoyl-[acyl-carrier protein]  (cytosol)

9. (3R)-3-Hydroxytetradecanoyl-[acyl-carrier-protein]:NADP+, EC 1.1.1.100, 2.3.1.85, 2.3.1.86
   NADPH + H+ + 3-oxotetradecanoyl-acp => NADP + HMA  (cytosol)

10. 3oxoacyl-acp reductase (c18:0), EC 1.1.1.100
   NADPH + H+ + 3-Oxostearoyl-[acp] => NADP + 3-Hydroxystearoyl-[acp]  (cytosol)